Riboflavin biosynthesis in Ustilago hordei

Class: Cofactor biosynthesis. Proteins placed by automatic annotation (unreviewed entries).

Sub-pathway: 2-hydroxy-3-oxobutyl phosphate from D-ribulose 5-phosphate
Step 1 of 1: 3,4-dihydroxy-2-butanone-4-phosphate synthase (EC 4.1.99.12). Genes: UHOR_08847 (I2FPG2)
  D-ribulose 5-phosphate = (2S)-2-hydroxy-3-oxobutyl phosphate + formate + H(+) [RHEA:18457]

Sub-pathway: riboflavin from 2-hydroxy-3-oxobutyl phosphate and 5-amino-6-(D-ribitylamino)uracil
Step 1 of 2: 6,7-dimethyl-8-ribityllumazine synthase (EC 2.5.1.78). Genes: UHOR_04812 (I2G0H5)
  (2S)-2-hydroxy-3-oxobutyl phosphate + 5-amino-6-(D-ribitylamino)uracil = 6,7-dimethyl-8-(1-D-ribityl)lumazine + phosphate + 2 H2O + H(+) [RHEA:26152]
